Glycerophospholipid metabolism in unclassified Bacteroides (metagenomic species pangenome msp_0235)
Subsystem of Gut microbiome atlas model msp_0235, a genome-scale metabolic model of unclassified Bacteroides (metagenomic species pangenome msp_0235). It holds 11 reactions.
The model file names no subsystems; reactions are grouped by the subsystem or pathway that their identifiers have in BiGG, VMH, KEGG or MetaCyc, so a group may be only a fragment of its pathway.

- NADH + H+ + Glycerone-phosphate => NAD + Glycerol-3-phosphate in the cytosol. sn-Glycerol-3-phosphate:NAD+ 2-oxidoreductase (EC 1.1.1.8, 1.1.1.94, 1.1.1.261), no gene assigned.
- CTP + Glycerol-3-phosphate <=> PPi + CDPglycerol in the cytosol. CTP:sn-glycerol-3-phosphate cytidylyltransferase (EC 2.7.7.39), no gene assigned.
- H2O + Glycerophosphocholine => Glycerol-3-phosphate + Choline in the cytosol. sn-Glycero-3-phosphocholine glycerophosphohydrolase (EC 3.1.4.2, 3.1.4.46), no gene assigned.
- H2O + Glycerophosphoethanolamine => Glycerol-3-phosphate + Aminoethanol in the cytosol. sn-Glycero-3-phosphoethanolamine glycerophosphohydrolase (EC 3.1.4.2, 3.1.4.46), no gene assigned.
- CTP + Phosphocholine <=> PPi + CDPcholine in the cytosol. CTP:choline-phosphate cytidylyltransferase (EC 2.7.7.15), no gene assigned.
- H2O + Lecithin => Choline + 1,2-diacyl-sn-glycerol 3-phosphate in the cytosol. Phosphatidylcholine phosphatidohydrolase (EC 3.1.4.4), no gene assigned.
- CTP + 1,2-diacyl-sn-glycerol 3-phosphate <=> PPi + CDP-diacylglycerol in the cytosol. CTP:phosphatidate cytidyltransferase (EC 2.7.7.41), no gene assigned.
- H+ + ps_BS => CO2 + Phosphatidylethanolamine in the cytosol. Phsophatidyl-L-serine carboxy-lyase (EC 4.1.1.65), no gene assigned.
- H2O + H+ + Phosphatidylethanolamine => Aminoethanol + 1,2-diacyl-sn-glycerol 3-phosphate in the cytosol. Phosphatidylethanolamine phosphatidohydrolase (EC 3.1.4.4), no gene assigned.
- NADPH + H+ + Acylglycerone phosphate => NADP + 1-Acyl-sn-glycerol 3-phosphate in the cytosol. rxn06233 (EC 1.1.1.101), no gene assigned.
- 2 Phosphatidylglycerol <=> Glycerol + Cardiolipin in the cytosol. cardiolipin synthase (EC 2.7.8.-), no gene assigned.